# Inositol phosphate metabolism - Paenibacillus urinalis
KEGG pathway pui00562
Organism: Paenibacillus urinalis (Prokaryotes > Bacteria > Bacilli > Paenibacillus)
Genes are placed on KEGG's reference pathway by orthology. The organism may not use every step.
Class: Metabolism > Carbohydrate metabolism

## Reactions
- 1D-myo-Inositol 3-phosphate => myo-Inositol. 1D-myo-Inositol 3-phosphate + H2O <=> myo-Inositol + Orthophosphate (R01187, EC 3.1.3.25). Catalysed by myo-inositol-1(or 4)-monophosphatase: PUW25_03045.
- Inositol 1-phosphate => myo-Inositol. Inositol 1-phosphate + H2O <=> myo-Inositol + Orthophosphate (R01185, EC 3.1.3.25). Catalysed by myo-inositol-1(or 4)-monophosphatase: PUW25_03045.
- myo-Inositol <=> 2,4,6/3,5-Pentahydroxycyclohexanone. myo-Inositol + NAD+ <=> 2,4,6/3,5-Pentahydroxycyclohexanone + NADH + H+ (R01183, EC 1.1.1.18). Catalysed by myo-inositol 2-dehydrogenase / D-chiro-inositol 1-dehydrogenase: PUW25_11040, iolG (PUW25_14900).
- 2,4,6/3,5-Pentahydroxycyclohexanone <=> 3D-3,5/4-Trihydroxycyclohexane-1,2-dione. 2,4,6/3,5-Pentahydroxycyclohexanone <=> 3D-3,5/4-Trihydroxycyclohexane-1,2-dione + H2O (R02782, EC 4.2.1.44). Catalysed by inosose dehydratase: iolE (PUW25_14910).
- 3D-3,5/4-Trihydroxycyclohexane-1,2-dione => 5-Deoxy-D-glucuronate. 3D-3,5/4-Trihydroxycyclohexane-1,2-dione + H2O <=> 5-Deoxy-D-glucuronate (R08603, EC 3.7.1.22). Catalysed by 3D-(3,5/4)-trihydroxycyclohexane-1,2-dione acylhydrolase (decyclizing): iolD (PUW25_14915).
- 5-Deoxy-D-glucuronate <=> 2-Deoxy-5-keto-D-gluconic acid (R08503, EC 5.3.1.30). Catalysed by 5-deoxy-glucuronate isomerase: iolB (PUW25_14895).
- 2-Deoxy-5-keto-D-gluconic acid => 2-Deoxy-5-keto-D-gluconic acid 6-phosphate. 2-Deoxy-5-keto-D-gluconic acid + ATP <=> 2-Deoxy-5-keto-D-gluconic acid 6-phosphate + ADP (R05661, EC 2.7.1.92). Catalysed by 5-dehydro-2-deoxygluconokinase: iolC (PUW25_14925).
- 3-Oxopropanoate => Acetyl-CoA. 3-Oxopropanoate + CoA + NAD+ <=> Acetyl-CoA + CO2 + NADH + H+ (R00705, EC 1.2.1.18, 1.2.1.27). Catalysed by malonate-semialdehyde dehydrogenase (acetylating) / methylmalonate-semialdehyde dehydrogenase: PUW25_14920.
- 3-Oxopropanoate => Acetyl-CoA. 3-Oxopropanoate + CoA + NADP+ <=> Acetyl-CoA + CO2 + NADPH + H+ (R00706, EC 1.2.1.18). Catalysed by malonate-semialdehyde dehydrogenase (acetylating) / methylmalonate-semialdehyde dehydrogenase: PUW25_14920.
- Glycerone phosphate => D-Glyceraldehyde 3-phosphate. D-Glyceraldehyde 3-phosphate <=> Glycerone phosphate (R01015, EC 5.3.1.1). Catalysed by triosephosphate isomerase (TIM): tpiA (PUW25_00850).
- myo-Inositol 4-phosphate => myo-Inositol. myo-Inositol 4-phosphate + H2O <=> myo-Inositol + Orthophosphate (R01186, EC 3.1.3.25). Catalysed by myo-inositol-1(or 4)-monophosphatase: PUW25_03045.
- 1D-chiro-Inositol <=> 1-Keto-D-chiro-inositol. 1D-chiro-Inositol + NAD+ <=> 1-Keto-D-chiro-inositol + NADH + H+ (R09951, EC 1.1.1.369). Catalysed by myo-inositol 2-dehydrogenase / D-chiro-inositol 1-dehydrogenase: PUW25_11040, iolG.
- 1-Keto-D-chiro-inositol <=> 2,4,6/3,5-Pentahydroxycyclohexanone (R09952, EC 5.3.99.11). Catalysed by 2-keto-myo-inositol isomerase: PUW25_12460.
- scyllo-Inositol <=> 2,4,6/3,5-Pentahydroxycyclohexanone. scyllo-Inositol + NADP+ <=> 2,4,6/3,5-Pentahydroxycyclohexanone + NADPH + H+ (R09954, EC 1.1.1.-). Catalysed by scyllo-inositol 2-dehydrogenase (NADP+): PUW25_02815.
